Organism: Atrichornis clamosus. Proteins placed by automatic annotation (unreviewed entries).

Sub-pathway: 5-phospho-alpha-D-ribose 1-diphosphate from D-ribose 5-phosphate (route I)
Step 1 of 1: ribose-phosphate diphosphokinase (EC 2.7.6.1). Genes: Prps2_0 (ATRCLA_R08074, A0A852P607)
  D-ribose 5-phosphate + ATP = 5-phospho-alpha-D-ribose 1-diphosphate + AMP + H(+) [RHEA:15609]

Pathway: 5-phospho-alpha-D-ribose 1-diphosphate biosynthesis (metabolic intermediate biosynthesis) in Atrichornis clamosus.
